A KEGG organism pathway
Organism: Nocardiopsis moroccensis ZS3416R2A (Prokaryotes > Bacteria > Actinomycetota > Streptosporangiales)
Genes are placed on KEGG's reference pathway by orthology. The organism may not use every step.
Only part of this genome's gene assignments is listed here.

[Reactions]
L-Histidinol phosphate => L-Histidinol. L-Histidinol phosphate + H2O <=> L-Histidinol + Orthophosphate (R03013, EC 3.1.3.15). Catalysed by histidinol-phosphatase: hisN (ACUKCB_16460).
Urocanate => 4-Imidazolone-5-propanoate. 4-Imidazolone-5-propanoate <=> Urocanate + H2O (R02914, EC 4.2.1.49). Catalysed by urocanate hydratase: hutU (ACUKCB_11475).
L-Glutamate + L-Cysteine => gamma-L-Glutamyl-L-cysteine. ATP + L-Glutamate + L-Cysteine <=> ADP + Orthophosphate + gamma-L-Glutamyl-L-cysteine (R00894, EC 6.3.2.2). Catalysed by glutamate---cysteine ligase: egtA (ACUKCB_01340).

The pathway described above: Histidine metabolism - Nocardiopsis moroccensis ZS3416R2A
KEGG pathway nmor00340
Class: Metabolism > Amino acid metabolism
